Organism: Marchantia polymorpha
Source: MapMan bin assignment (MapMan store resource 538)

Genes assigned to this bin (2):
- mapoly0069s0069
- mapoly0007s0221

MapMan bin: RNA biosynthesis > transcriptional regulation > Homeobox  transcription factor superfamily > transcription factor (HD-ZIP I/II)
Identifier: 15.5.3.1
Parent bin: RNA biosynthesis > transcriptional regulation > Homeobox  transcription factor superfamily
